Organism: Aquilegia oxysepala
Source: MapMan bin assignment (PLAZA 5.0)

Genes assigned to this bin (1):
- Aqoxy3G01014

MapMan bin: Cell wall organisation > pectin > modification and degradation > polygalacturonase activities > non-catalytic polygalacturonase regulator
Identifier: 21.3.5.1.4
Parent bin: Cell wall organisation > pectin > modification and degradation > polygalacturonase activities
